AMP biosynthesis via de novo pathway in Mediterraneibacter faecis

Class: Purine metabolism. Proteins placed by automatic annotation (unreviewed entries).

Sub-pathway: AMP from IMP
Step 1 of 2: adenylosuccinate synthase (EC 6.3.4.4). Genes: purA (GMD21_04955, A0A844KC61)
  IMP + L-aspartate + GTP = N(6)-(1,2-dicarboxyethyl)-AMP + GDP + phosphate + 2 H(+) [RHEA:15753]
Step 2 of 2: adenylosuccinate lyase (EC 4.3.2.2). Genes: GMD21_05465 (A0A844KDL1)
  (2S)-2-[5-amino-1-(5-phospho-beta-D-ribosyl)imidazole-4-carboxamido]succinate = 5-amino-1-(5-phospho-beta-D-ribosyl)imidazole-4-carboxamide + fumarate [RHEA:23920]
  N(6)-(1,2-dicarboxyethyl)-AMP = fumarate + AMP [RHEA:16853]
